Organism: Nonomuraea dietziae. Proteins placed by automatic annotation (unreviewed entries).

Member: assimilatory sulfite reductase (ferredoxin) (EC 1.8.7.1). Genes: FHR33_009394 (A0A7W5YT55)
  hydrogen sulfide + 6 oxidized [2Fe-2S]-[ferredoxin] + 3 H2O = sulfite + 6 reduced [2Fe-2S]-[ferredoxin] + 7 H(+) [RHEA:23132]

Pathway: nitrate reduction (assimilation) (nitrogen metabolism) in Nonomuraea dietziae.
